IMP biosynthesis via de novo pathway in Thalassospira mesophila

Class: Purine metabolism. Proteins placed by automatic annotation (unreviewed entries).

Sub-pathway: IMP from 5-formamido-1-(5-phospho-D-ribosyl)imidazole-4-carboxamide
Step 1 of 1: IMP cyclohydrolase (EC 3.5.4.10); phosphoribosylaminoimidazolecarboxamide formyltransferase (EC 2.1.2.3). Genes: purH (TMES_02000, A0A1Y2L408)
  IMP + H2O = 5-formamido-1-(5-phospho-D-ribosyl)imidazole-4-carboxamide [RHEA:18445]
  (6R)-10-formyltetrahydrofolate + 5-amino-1-(5-phospho-beta-D-ribosyl)imidazole-4-carboxamide = 5-formamido-1-(5-phospho-D-ribosyl)imidazole-4-carboxamide + (6S)-5,6,7,8-tetrahydrofolate [RHEA:22192]

Sub-pathway: N(1)-(5-phospho-D-ribosyl)glycinamide from 5-phospho-alpha-D-ribose 1-diphosphate
Step 1 of 2: amidophosphoribosyltransferase (EC 2.4.2.14). Genes: purF (TMES_14905, A0A1Y2KXL2)
  5-phospho-beta-D-ribosylamine + L-glutamate + diphosphate = 5-phospho-alpha-D-ribose 1-diphosphate + L-glutamine + H2O [RHEA:14905]
Step 2 of 2: phosphoribosylamine--glycine ligase (EC 6.3.4.13). Genes: purD (TMES_06160, A0A1Y2L282)
  5-phospho-beta-D-ribosylamine + glycine + ATP = N(1)-(5-phospho-beta-D-ribosyl)glycinamide + ADP + phosphate + H(+) [RHEA:17453]

Sub-pathway: N(2)-formyl-N(1)-(5-phospho-D-ribosyl)glycinamide from N(1)-(5-phospho-D-ribosyl)glycinamide (10-formyl THF route)
Step 1 of 1: phosphoribosylglycinamide formyltransferase 1 (EC 2.1.2.2). Genes: purN (TMES_17610, A0A1Y2KWM3)
  N(1)-(5-phospho-beta-D-ribosyl)glycinamide + (6R)-10-formyltetrahydrofolate = N(2)-formyl-N(1)-(5-phospho-beta-D-ribosyl)glycinamide + (6S)-5,6,7,8-tetrahydrofolate + H(+) [RHEA:15053]

Sub-pathway: 5-amino-1-(5-phospho-D-ribosyl)imidazole from N(2)-formyl-N(1)-(5-phospho-D-ribosyl)glycinamide
Step 1 of 2: phosphoribosylformylglycinamidine synthase (EC 6.3.5.3). Genes: purL (TMES_10720, A0A1Y2KZP2), purS (TMES_10710, A0A1Y2KZP8)
  N(2)-formyl-N(1)-(5-phospho-beta-D-ribosyl)glycinamide + L-glutamine + ATP + H2O = 2-formamido-N(1)-(5-O-phospho-beta-D-ribosyl)acetamidine + L-glutamate + ADP + phosphate + H(+) [RHEA:17129]
Step 1 of 2: phosphoribosylformylglycinamidine synthase (EC 6.3.5.3); glutaminase (EC 3.5.1.2). Genes: purQ (TMES_10715, A0A1Y2KZQ9)
  N(2)-formyl-N(1)-(5-phospho-beta-D-ribosyl)glycinamide + L-glutamine + ATP + H2O = 2-formamido-N(1)-(5-O-phospho-beta-D-ribosyl)acetamidine + L-glutamate + ADP + phosphate + H(+) [RHEA:17129]
  L-glutamine + H2O = L-glutamate + NH4(+) [RHEA:15889]
Step 2 of 2: phosphoribosylformylglycinamidine cyclo-ligase (EC 6.3.3.1). Genes: purM (TMES_17605, A0A1Y2KXB4)
  2-formamido-N(1)-(5-O-phospho-beta-D-ribosyl)acetamidine + ATP = 5-amino-1-(5-phospho-beta-D-ribosyl)imidazole + ADP + phosphate + H(+) [RHEA:23032]

Sub-pathway: 5-amino-1-(5-phospho-D-ribosyl)imidazole-4-carboxylate from 5-amino-1-(5-phospho-D-ribosyl)imidazole (N5-CAIR route)
Step 1 of 2: 5-(carboxyamino)imidazole ribonucleotide synthase (EC 6.3.4.18). Genes: purK (TMES_10215, A0A1Y2L264)
  5-amino-1-(5-phospho-beta-D-ribosyl)imidazole + hydrogencarbonate + ATP = 5-carboxyamino-1-(5-phospho-D-ribosyl)imidazole + ADP + phosphate + 2 H(+) [RHEA:19317]
Step 2 of 2: 5-(carboxyamino)imidazole ribonucleotide mutase (EC 5.4.99.18). Genes: purE (TMES_10210, A0A1Y2L1B9)
  5-carboxyamino-1-(5-phospho-D-ribosyl)imidazole + H(+) = 5-amino-1-(5-phospho-D-ribosyl)imidazole-4-carboxylate [RHEA:13193]

Sub-pathway: 5-amino-1-(5-phospho-D-ribosyl)imidazole-4-carboxamide from 5-amino-1-(5-phospho-D-ribosyl)imidazole-4-carboxylate
Step 1 of 2: phosphoribosylaminoimidazolesuccinocarboxamide synthase (EC 6.3.2.6). Genes: purC (TMES_10705, A0A1Y2L0N6)
  5-amino-1-(5-phospho-D-ribosyl)imidazole-4-carboxylate + L-aspartate + ATP = (2S)-2-[5-amino-1-(5-phospho-beta-D-ribosyl)imidazole-4-carboxamido]succinate + ADP + phosphate + 2 H(+) [RHEA:22628]
Step 2 of 2: adenylosuccinate lyase (EC 4.3.2.2). Genes: TMES_10670 (A0A1Y2L1J7)
  (2S)-2-[5-amino-1-(5-phospho-beta-D-ribosyl)imidazole-4-carboxamido]succinate = 5-amino-1-(5-phospho-beta-D-ribosyl)imidazole-4-carboxamide + fumarate [RHEA:23920]
  N(6)-(1,2-dicarboxyethyl)-AMP = fumarate + AMP [RHEA:16853]

Sub-pathway: formate from 10-formyl-5,6,7,8-tetrahydrofolate
Step 1 of 1: formyltetrahydrofolate deformylase (EC 3.5.1.10). Genes: purU (TMES_16775, A0A1Y2KXN5), purU (TMES_16580, A0A1Y2KYB8)
  (6R)-10-formyltetrahydrofolate + H2O = (6S)-5,6,7,8-tetrahydrofolate + formate + H(+) [RHEA:19833]
